MapMan bin: Multi-process regulation > phosphatidylinositol and inositol phosphate system > biosynthesis > phosphatidylinositol synthase (PIS)
Species: Solanum lycopersicum
Database: MapMan bin assignment (PLAZA 5.0)
Identifier: 27.5.1.1
Parent bin: Multi-process regulation > phosphatidylinositol and inositol phosphate system > biosynthesis

Genes assigned to this bin (1):
- Solyc08g005985.1
